8030 (GEMsforTrophicLevels): Riboflavin metabolism
Organism: Salmo salar
6 reactions and 16 genes.

reaction | equation | compartment | EC | gene rule | PMID
HMR_6509 | FAD + H2O -> AMP + FMN + 2 H+ | cytosol | 3.6.1.9, 3.6.1.18 | LOC100380852 or enpp1 | 11579996, 11946484, 1315502, 5636362, 8881717, 9211338
HMR_6507 | FMN + H2O -> Pi + riboflavin | cytosol | 3.1.3.2 | ENSSSAG00000005907 or LOC106589400 or ppa6 or acp7 or LOC106613131 or LOC106579179 or LOC106586637 or acpl2 | 12623014, 14630025
HMR_6506 | ATP + riboflavin -> ADP + FMN + H+ | cytosol | 2.7.1.26 | ENSSSAG00000053830 or rfk | 12623014, 14630025
HMR_6508 | ATP + FMN + H+ -> FAD + PPi | cytosol | 2.7.7.2 | LOC106575080 or LOC100286671 | 16643857, 2157358, 6298797
HMR_6510 | FAD + H+ + NADH -> FADH2 + NAD+ | cytosol | 1.5.1.38 | - | 10620517
HMR_6511 | FAD + H+ + NADPH -> FADH2 + NADP+ | cytosol | 1.5.1.30 | LOC106612705 or LOC106580739 | 10620517

Genes: ENSSSAG00000053830, rfk, ENSSSAG00000005907, LOC106589400, ppa6, acp7, LOC106613131, LOC106579179, LOC106586637, acpl2, LOC106575080, LOC100286671, LOC100380852, enpp1, LOC106612705, LOC106580739